Membrane Lipid Metabolism in Halomonas halodenitrificans DSM 735
Subsystem of EMBL GEMs Halomonas halodenitrificans DSM 735, a genome-scale metabolic model of Halomonas halodenitrificans DSM 735. It holds 54 reactions and 28 genes.
The model file names no subsystems; reactions are grouped by the subsystem or pathway that their identifiers have in BiGG, VMH, KEGG or MetaCyc, so a group may be only a fragment of its pathway.

reaction | equation | compartment | EC | gene rule | PMID
Acetyl-CoA acyltransferase (hexadecanoyl-CoA), (r) | 3-Oxooctadecanoyl-CoA + Coenzyme A <=> Acetyl-CoA + Palmitoyl-CoA (n-C16:0CoA) | cytosol | - | WP_027961596.1 or WP_027962757.1 | -
Acetyl-CoA C-acetyltransferase | 2 Acetyl-CoA <=> Acetoacetyl-CoA + Coenzyme A | cytosol | 2.3.1.9 | WP_027961596.1 or WP_027962547.1 or WP_027962757.1 | -
3-hydroxyacyl-CoA dehydrogenase (acetoacetyl-CoA) | Acetoacetyl-CoA + H+ + Nicotinamide adenine dinucleotide - reduced <=> (S)-3-Hydroxybutanoyl-CoA + Nicotinamide adenine dinucleotide | cytosol | 1.1.1.35 | WP_027961526.1 or WP_027962638.1 | -
3-hydroxyacyl-CoA dehydratase (3-hydroxybutanoyl-CoA) | (S)-3-Hydroxybutanoyl-CoA <=> Crotonoyl-CoA + H2O | cytosol | 4.2.1.55 | WP_027961525.1 or WP_027961595.1 or WP_027962714.1 or WP_027962716.1 | -
Acyl-CoA dehydrogenase (butanoyl-CoA) | Butanoyl-CoA + Flavin adenine dinucleotide oxidized <=> Crotonoyl-CoA + Flavin adenine dinucleotide reduced | cytosol | 1.3.99.3 | WP_027961050.1 or WP_027962152.1 or WP_027962718.1 or WP_027962786.1 | -
3-hydroxyacyl-CoA dehydrogenase (acetoacetyl-CoA) | (S)-3-Hydroxybutanoyl-CoA + Nicotinamide adenine dinucleotide => Acetoacetyl-CoA + H+ + Nicotinamide adenine dinucleotide - reduced | cytosol | 1.1.1.35 | WP_027961595.1 or WP_027962785.1 | -
3-ketoacyl-CoA thiolase | Acetoacetyl-CoA + Coenzyme A => 2 Acetyl-CoA | cytosol | 2.3.1.9 | WP_027961596.1 or WP_027962782.1 | -
Acetyl-CoA C-acyltransferase (butanoyl-CoA) (r) | Acetyl-CoA + Butanoyl-CoA <=> 3-Oxohexanoyl-CoA + Coenzyme A | cytosol | 2.3.1.9 | WP_027961596.1 or WP_027962757.1 | -
3-hydroxyacyl-CoA dehydrogenase (3-oxohexanoyl-CoA) | 3-Oxohexanoyl-CoA + H+ + Nicotinamide adenine dinucleotide - reduced <=> (S)-3-Hydroxyhexanoyl-CoA + Nicotinamide adenine dinucleotide | cytosol | 1.1.1.35 | WP_027961526.1 or WP_027962638.1 | -
3-hydroxyacyl-CoA dehydratase (3-hydroxyhexanoyl-CoA) | (S)-3-Hydroxyhexanoyl-CoA <=> H2O + Trans-Hex-2-enoyl-CoA | cytosol | 4.2.1.74 | WP_027961525.1 or WP_027961595.1 or WP_027962714.1 or WP_027962716.1 | -
Acyl-CoA dehydrogenase (hexanoyl-CoA) | Flavin adenine dinucleotide oxidized + Hexanoyl-CoA (n-C6:0CoA) <=> Flavin adenine dinucleotide reduced + Trans-Hex-2-enoyl-CoA | cytosol | 1.3.99.3 | WP_027961050.1 or WP_027962152.1 or WP_027962718.1 or WP_027962786.1 | -
3-hydroxyacyl-CoA dehydrogenase (3-oxohexanoyl-CoA) | (S)-3-Hydroxyhexanoyl-CoA + Nicotinamide adenine dinucleotide => 3-Oxohexanoyl-CoA + H+ + Nicotinamide adenine dinucleotide - reduced | cytosol | 1.1.1.35 | WP_027961595.1 or WP_027962785.1 | -
Acetyl-CoA C-acyltransferase (hexanoyl-CoA) (r) | Acetyl-CoA + Hexanoyl-CoA (n-C6:0CoA) <=> 3-Oxooctanoyl-CoA + Coenzyme A | cytosol | 2.3.1.9 | WP_027961596.1 or WP_027962757.1 | -
3-hydroxyacyl-CoA dehydrogenase (3-oxooctanoyl-CoA) | 3-Oxooctanoyl-CoA + H+ + Nicotinamide adenine dinucleotide - reduced <=> (S)-3-Hydroxyoctanoyl-CoA + Nicotinamide adenine dinucleotide | cytosol | 1.1.1.35 | WP_027961526.1 or WP_027962638.1 | -
3-hydroxyacyl-CoA dehydratase (3-hydroxyoctanoyl-CoA) | (S)-3-Hydroxyoctanoyl-CoA <=> H2O + Trans-Oct-2-enoyl-CoA | cytosol | 4.2.1.74 | WP_027961525.1 or WP_027961595.1 or WP_027962714.1 or WP_027962716.1 | -
Acyl-CoA dehydrogenase (octanoyl-CoA) | Flavin adenine dinucleotide oxidized + Octanoyl-CoA (n-C8:0CoA) <=> Flavin adenine dinucleotide reduced + Trans-Oct-2-enoyl-CoA | cytosol | 1.3.99.3 | WP_027961050.1 or WP_027962152.1 or WP_027962718.1 or WP_027962786.1 | -
3-hydroxyacyl-CoA dehydrogenase (3-oxooctanoyl-CoA) | (S)-3-Hydroxyoctanoyl-CoA + Nicotinamide adenine dinucleotide => 3-Oxooctanoyl-CoA + H+ + Nicotinamide adenine dinucleotide - reduced | cytosol | 1.1.1.35 | WP_027961595.1 or WP_027962785.1 | -
Acetyl-CoA C-acyltransferase (octanoyl-CoA) (r) | Acetyl-CoA + Octanoyl-CoA (n-C8:0CoA) <=> 3-Oxodecanoyl-CoA + Coenzyme A | cytosol | 2.3.1.9 | WP_027961596.1 or WP_027962757.1 | -
3-hydroxyacyl-CoA dehydrogenase (3-oxodecanoyl-CoA) | 3-Oxodecanoyl-CoA + H+ + Nicotinamide adenine dinucleotide - reduced <=> (S)-3-Hydroxydecanoyl-CoA + Nicotinamide adenine dinucleotide | cytosol | 1.1.1.35 | WP_027961526.1 or WP_027962638.1 | -
3-hydroxyacyl-CoA dehydratase (3-hydroxydecanoyl-CoA) | (S)-3-Hydroxydecanoyl-CoA <=> Trans-Dec-2-enoyl-CoA + H2O | cytosol | 4.2.1.74 | WP_027961525.1 or WP_027961595.1 or WP_027962714.1 or WP_027962716.1 | -
Acyl-CoA dehydrogenase (decanoyl-CoA) | Decanoyl-CoA (n-C10:0CoA) + Flavin adenine dinucleotide oxidized <=> Trans-Dec-2-enoyl-CoA + Flavin adenine dinucleotide reduced | cytosol | 1.3.99.3 | WP_027961050.1 or WP_027962152.1 or WP_027962718.1 or WP_027962786.1 | -
3-hydroxyacyl-CoA dehydrogenase (3-oxodecanoyl-CoA) | (S)-3-Hydroxydecanoyl-CoA + Nicotinamide adenine dinucleotide => 3-Oxodecanoyl-CoA + H+ + Nicotinamide adenine dinucleotide - reduced | cytosol | 1.1.1.35 | WP_027961595.1 or WP_027962785.1 | -
Acetyl-CoA C-acyltransferase (dodecanoyl-CoA) (r) | Acetyl-CoA + Dodecanoyl-CoA (n-C12:0CoA) <=> 3-Oxotetradecanoyl-CoA + Coenzyme A | cytosol | 2.3.1.9 | WP_027961596.1 or WP_027962757.1 | -
3-hydroxyacyl-CoA dehydrogenase (3-oxotetradecanoyl-CoA) | 3-Oxotetradecanoyl-CoA + H+ + Nicotinamide adenine dinucleotide - reduced <=> (S)-3-Hydroxytetradecanoyl-CoA + Nicotinamide adenine dinucleotide | cytosol | 1.1.1.35 | WP_027961526.1 or WP_027962638.1 | -
3-hydroxyacyl-CoA dehydratase (3-hydroxytetradecanoyl-CoA) | (S)-3-Hydroxytetradecanoyl-CoA <=> H2O + Trans-Tetradec-2-enoyl-CoA | cytosol | 4.2.1.74 | WP_027961525.1 or WP_027961595.1 or WP_027962714.1 or WP_027962716.1 | -
Acyl-CoA dehydrogenase (tetradecanoyl-CoA) | Flavin adenine dinucleotide oxidized + Tetradecanoyl-CoA (n-C14:0CoA) <=> Flavin adenine dinucleotide reduced + Trans-Tetradec-2-enoyl-CoA | cytosol | 1.3.99.3 | WP_027961050.1 or WP_027962152.1 or WP_027962718.1 or WP_027962786.1 | -
3-cis-2-trans-enoyl-CoA isomerase | Tetradecenoyl-CoA (n-C14:1CoA) <=> Trans-Tetradec-2-enoyl-CoA | cytosol | 5.3.3.8 | WP_027961525.1 or WP_027962714.1 or WP_027962716.1 | -
3-hydroxyacyl-CoA dehydrogenase (3-oxotetradecanoyl-CoA) | (S)-3-Hydroxytetradecanoyl-CoA + Nicotinamide adenine dinucleotide => 3-Oxotetradecanoyl-CoA + H+ + Nicotinamide adenine dinucleotide - reduced | cytosol | 1.1.1.35 | WP_027961595.1 or WP_027962785.1 | -
Acetyl-CoA C-acyltransferase (tetradecanoyl-CoA) (r) | Acetyl-CoA + Tetradecanoyl-CoA (n-C14:0CoA) <=> 3-Oxohexadecanoyl-CoA + Coenzyme A | cytosol | 2.3.1.9 | WP_027961596.1 or WP_027962757.1 | -
3-hydroxyacyl-CoA dehydrogenase (3-oxohexadecanoyl-CoA) | 3-Oxohexadecanoyl-CoA + H+ + Nicotinamide adenine dinucleotide - reduced <=> (S)-3-Hydroxyhexadecanoyl-CoA + Nicotinamide adenine dinucleotide | cytosol | 1.1.1.35 | WP_027961526.1 or WP_027962638.1 | -
3-hydroxyacyl-CoA dehydratase (3-hydroxyhexadecanoyl-CoA) | (S)-3-Hydroxyhexadecanoyl-CoA <=> H2O + Trans-Hexadec-2-enoyl-CoA | cytosol | 4.2.1.74 | WP_027961525.1 or WP_027961595.1 or WP_027962714.1 or WP_027962716.1 | -
Acyl-CoA dehydrogenase (hexadecanoyl-CoA) | Flavin adenine dinucleotide oxidized + Palmitoyl-CoA (n-C16:0CoA) <=> Flavin adenine dinucleotide reduced + Trans-Hexadec-2-enoyl-CoA | cytosol | 1.3.99.3 | WP_027961050.1 or WP_027962152.1 or WP_027962718.1 or WP_027962786.1 | -
3-cis-2-trans-enoyl-CoA isomerase | Hexadecenoyl-CoA (n-C16:1CoA) <=> Trans-Hexadec-2-enoyl-CoA | cytosol | 5.3.3.8 | WP_027961525.1 or WP_027962714.1 or WP_027962716.1 | -
3-hydroxyacyl-CoA dehydrogenase (3-oxohexadecanoyl-CoA) | (S)-3-Hydroxyhexadecanoyl-CoA + Nicotinamide adenine dinucleotide => 3-Oxohexadecanoyl-CoA + H+ + Nicotinamide adenine dinucleotide - reduced | cytosol | 1.1.1.35 | WP_027961595.1 or WP_027962785.1 | -
Acetyl-CoA carboxylase | Acetyl-CoA + ATP + Bicarbonate => ADP + H+ + Malonyl-CoA + Phosphate | cytosol | 6.4.1.2 | WP_027960322.1 and WP_027962080.1 and WP_027962816.1 and WP_027962817.1 | -
Malonyl-CoA-ACP transacylase | Acyl carrier protein + Malonyl-CoA <=> Coenzyme A + Malonyl-[acyl-carrier protein] | cytosol | 2.3.1.86 | WP_027960953.1 or (WP_008956801.1 and WP_027960953.1) | -
Beta-ketoacyl-ACP synthase | Acetyl-ACP + H+ + Malonyl-[acyl-carrier protein] => Acyl carrier protein + Acetoacetyl-ACP + CO2 | cytosol | 2.3.1.86 | WP_027960955.1 or WP_027961738.1 or WP_027962773.1 or WP_043487485.1 | -
Acetyl-CoA ACP transacylase | Acyl carrier protein + Acetyl-CoA <=> Acetyl-ACP + Coenzyme A | cytosol | 2.3.1.86 | WP_027961738.1 or WP_027962773.1 or WP_043487485.1 or (WP_008956801.1 and WP_027962773.1) | -
Beta-ketoacyl-ACP synthase (2) | Acetyl-CoA + H+ + Malonyl-[acyl-carrier protein] => Acetoacetyl-ACP + CO2 + Coenzyme A | cytosol | 2.3.1.180 | WP_027962773.1 | -
3-hydroxy-myristoyl-ACP synthesis | Dodecanoyl-ACP (n-C12:0ACP) + 2 H+ + Malonyl-[acyl-carrier protein] + Nicotinamide adenine dinucleotide phosphate - reduced => (R)-3-Hydroxytetradecanoyl-[acyl-carrier protein] + Acyl carrier protein + CO2 + Nicotinamide adenine dinucleotide phosphate | cytosol | - | (WP_027960408.1 and WP_027960955.1) or (WP_027960408.1 and WP_027961738.1) | -
Malonyl-ACP decarboxylase | H+ + Malonyl-[acyl-carrier protein] => Acetyl-ACP + CO2 | cytosol | 4.1.1.87 | WP_027961738.1 or WP_027962773.1 | -
Acyl-CoA dehydrogenase (dodecanoyl-CoA) | Dodecanoyl-CoA (n-C12:0CoA) + Flavin adenine dinucleotide oxidized => Trans-Dodec-2-enoyl-CoA + Flavin adenine dinucleotide reduced | cytosol | 1.3.99.3 | WP_027961050.1 or WP_027962152.1 or WP_027962718.1 or WP_027962786.1 | -
3-hydroxyacyl-CoA dehydratase (3-hydroxydodecanoyl-CoA) | (S)-3-Hydroxydodecanoyl-CoA <=> Trans-Dodec-2-enoyl-CoA + H2O | cytosol | 4.2.1.74 | WP_027961525.1 or WP_027961595.1 or WP_027962714.1 or WP_027962716.1 | -
Acyl-CoA dehydrogenase (octadecanoyl-CoA) | Flavin adenine dinucleotide oxidized + Stearoyl-CoA (n-C18:0CoA) <=> Flavin adenine dinucleotide reduced + Trans-Octadec-2-enoyl-CoA | cytosol | - | WP_027961050.1 or WP_027962152.1 or WP_027962718.1 or WP_027962786.1 | -
3-cis-2-trans-enoyl-CoA isomerase | Octadecenoyl-CoA (n-C18:1CoA) <=> Trans-Octadec-2-enoyl-CoA | cytosol | 5.3.3.8 | WP_027961525.1 or WP_027962714.1 or WP_027962716.1 | -
3-hydroxyacyl-CoA dehydratase (3-hydroxyoctadecanoyl-CoA) | (S)-3-Hydroxyoctadecanoyl-CoA <=> H2O + Trans-Octadec-2-enoyl-CoA | cytosol | 4.2.1.134 | WP_027961525.1 or WP_027962714.1 or WP_027962716.1 | -
3-hydroxyacyl-CoA dehydrogenase (3-oxooctadecanoyl-CoA), peroxisomal | 3-Oxooctadecanoyl-CoA + H+ + Nicotinamide adenine dinucleotide - reduced <=> (S)-3-Hydroxyoctadecanoyl-CoA + Nicotinamide adenine dinucleotide | cytosol | 1.1.1.35 | WP_027961526.1 or WP_027962638.1 | -
Phosphatidic acid synthase (Ecoli) | Glycerol 3-phosphate + 0.14 Cis-hexadec-9-enoyl-[acyl-carrier protein] (n-C16:1) + 0.04 Myristoyl-ACP (n-C14:0ACP) + Cis-octadec-11-enoyl-[acyl-carrier protein] (n-C18:1) + 0.72 Palmitoyl-ACP (n-C16:0ACP) + 0.1 Cis-tetradec-7-enoyl-[acyl-carrier protein] (n-C14:1) => 2 Acyl carrier protein + 0.02 Phosphatidate (E.coli) | cytosol | - | - | -
CDP-Diacylglycerol synthetase (Ecoli) | CTP + H+ + 0.02 Phosphatidate (E.coli) <=> Diphosphate + 0.02 CDPdiacylglycerol (E coli) | cytosol | - | - | -
Phosphatidylglycerol synthase (Ecoli) | Glycerol 3-phosphate + 0.02 CDPdiacylglycerol (E coli) <=> CMP + H+ + 0.02 Phosphatidylglycerophosphate (Ecoli) | cytosol | - | WP_027961440.1 | -
Phosphatidylglycerol phosphate phosphatase (Ecoli) | H2O + 0.02 Phosphatidylglycerophosphate (Ecoli) => Phosphate + 0.02 Phosphatidylglycerol (Ecoli) | cytosol | 3.1.3.27 | WP_027961219.1 | -
Acetyl-CoA C-acyltransferase (decanoyl-CoA) (r) | 3-Oxododecanoyl-CoA + Coenzyme A => Acetyl-CoA + Decanoyl-CoA (n-C10:0CoA) | cytosol | 2.3.1.9 | WP_027961596.1 or WP_027962757.1 | -
3-hydroxyacyl-CoA dehydrogenase (3-oxododecanoyl-CoA) | 3-Oxododecanoyl-CoA + H+ + Nicotinamide adenine dinucleotide - reduced <=> (S)-3-Hydroxydodecanoyl-CoA + Nicotinamide adenine dinucleotide | cytosol | 1.1.1.35 | WP_027961526.1 or WP_027962638.1 | -
3-hydroxyacyl-CoA dehydrogenase (3-oxododecanoyl-CoA) | (S)-3-Hydroxydodecanoyl-CoA + Nicotinamide adenine dinucleotide => 3-Oxododecanoyl-CoA + H+ + Nicotinamide adenine dinucleotide - reduced | cytosol | 1.1.1.35 | WP_027961595.1 or WP_027962785.1 | -

Genes: WP_027961596.1, WP_027962547.1, WP_027962757.1, WP_027960322.1, WP_027962080.1, WP_027962816.1, WP_027962817.1, WP_027961050.1, WP_027962152.1, WP_027962718.1, WP_027962786.1, WP_027961738.1, WP_027962773.1, WP_043487485.1, WP_008956801.1, WP_027961525.1, WP_027962714.1, WP_027962716.1, WP_027961595.1, WP_027961526.1, WP_027962638.1, WP_027962785.1, WP_027960955.1, WP_027960408.1, WP_027962782.1, WP_027960953.1, WP_027961219.1, WP_027961440.1